# Cytoskeleton organisation > cytoskeleton-plasma membrane-cell wall interface > integrin-like protein (AT14a)

Organism: Panicum hallii
Source: MapMan bin assignment (PLAZA 5.0)

Genes assigned to this bin (2):
- Pahal.9G565800
- Pahal.9G305500

Identifier: 20.6.1
Parent bin: Cytoskeleton organisation > cytoskeleton-plasma membrane-cell wall interface
